A KEGG organism pathway
Organism: Providencia vermicola (Prokaryotes > Bacteria > Enterobacteria > Providencia)
Projected from a reference pathway through KEGG orthologs, so not all of it need apply to this organism.

Reaction sequence 1 (genes listed for only part of it)
(1) D-Glucose 1-phosphate => UDP-glucose. UTP + D-Glucose 1-phosphate <=> Diphosphate + UDP-glucose (R00289, EC 2.7.7.9). Catalysed by UTP--glucose-1-phosphate uridylyltransferase: galU (G3341_03830), galU (G3341_09825).
(2) UDP-glucose => Amylose. Reaction R00292. No gene is listed for this step.
(3) From the substrate of step 1: D-Glucose 1-phosphate => ADP-glucose. ATP + D-Glucose 1-phosphate <=> Diphosphate + ADP-glucose (R00948, EC 2.7.7.27). Catalysed by glucose-1-phosphate adenylyltransferase: glgC (G3341_05645).
(4) ADP-glucose => Amylose. ADP-glucose + Amylose <=> ADP + Amylose (R02421, EC 2.4.1.21). Catalysed by starch synthase: glgA (G3341_00900).
(5) Amylose <=> Starch (R02110, EC 2.4.1.18). Catalysed by 1,4-alpha-glucan branching enzyme: glgB (G3341_00905).

Reaction sequence 2
(1) Starch => D-Glucose 1-phosphate. Starch + Orthophosphate <=> Amylose + D-Glucose 1-phosphate (R02111, EC 2.4.1.1). Catalysed by glycogen phosphorylase: glgP (G3341_05640).
(2) D-Glucose 1-phosphate <=> D-Glucose 6-phosphate (R08639, EC 5.4.2.2). Catalysed by phosphoglucomutase: pgm (G3341_14175).

Further reactions
- beta-D-Glucose 1-phosphate <=> D-Glucose 6-phosphate (R11310, EC 5.4.2.6). Catalysed by beta-phosphoglucomutase: pgmB (G3341_04575).
- D-Glucose 6-phosphate <=> D-Fructose 6-phosphate (R00771, EC 5.3.1.9). Catalysed by glucose-6-phosphate isomerase: pgi (G3341_01935).
- alpha,alpha-Trehalose => alpha,alpha'-Trehalose 6-phosphate. alpha,alpha-Trehalose + Protein N(pi)-phospho-L-histidine <=> alpha,alpha'-Trehalose 6-phosphate + Protein histidine (R02780, EC 2.7.1.201). Catalysed by sugar PTS system EIIA component: crr (G3341_07455); trehalose PTS system EIIBC or EIIBCA component: treB (G3341_04585).
- Cellobiose => 6-Phospho-beta-D-glucosyl-(1,4)-D-glucose. Protein N(pi)-phospho-L-histidine + Cellobiose <=> Protein histidine + 6-Phospho-beta-D-glucosyl-(1,4)-D-glucose (R11172, EC 2.7.1.205). Catalysed by cellobiose PTS system EIIA component: chbA (G3341_15485); cellobiose PTS system EIIB component: G3341_15495; cellobiose PTS system EIIC component: chbC (G3341_15490).
- 6-Phospho-beta-D-glucosyl-(1,4)-D-glucose => D-Glucose 6-phosphate + D-Glucose. 6-Phospho-beta-D-glucosyl-(1,4)-D-glucose + H2O <=> D-Glucose + D-Glucose 6-phosphate (R00839, EC 3.2.1.86). Catalysed by 6-phospho-beta-glucosidase: G3341_15475; 6-phospho-beta-glucosidase: ascB (G3341_05490), G3341_17050.
- Cellulose => Cellodextrin. Cellulose + H2O <=> Cellulose + Cellodextrin (R11307, EC 3.2.1.4). Catalysed by endoglucanase: G3341_08315.
- Cellodextrin <=> Cellobiose (R11308, EC 3.2.1.4). Catalysed by endoglucanase: G3341_08315.
- Starch => D-Glucose. Starch + H2O <=> D-Glucose + Starch (R01790, EC 3.2.1.3). Catalysed by glucoamylase: G3341_00895.
- Maltose => Maltose 6'-phosphate. Protein N(pi)-phospho-L-histidine + Maltose <=> Protein histidine + Maltose 6'-phosphate (R04111, EC 2.7.1.208). Catalysed by sugar PTS system EIIA component: crr; maltose/glucose PTS system EIICB component: G3341_00550.
- Dextrin => D-Glucose. Dextrin + H2O <=> D-Glucose + Dextrin (R01791, EC 3.2.1.3). Catalysed by glucoamylase: G3341_00895.
- Sucrose => D-Glucose + D-Fructose. Sucrose + H2O <=> D-Fructose + D-Glucose (R00801, EC 3.2.1.26). Catalysed by beta-fructofuranosidase: G3341_04855.
- D-Fructose => D-Fructose 6-phosphate. ATP + D-Fructose <=> ADP + D-Fructose 6-phosphate (R00760, EC 2.7.1.4). Catalysed by fructokinase: mak (G3341_03290), G3341_04860.
- Sucrose 6-phosphate => D-Fructose + D-Glucose 6-phosphate. Sucrose 6-phosphate + H2O <=> D-Fructose + D-Glucose 6-phosphate (R03921, EC 3.2.1.26). Catalysed by beta-fructofuranosidase: G3341_04855.
- UDP-glucose => Cellulose. UDP-glucose + Cellulose <=> UDP + Cellulose (R02889, EC 2.4.1.12). Catalysed by cellulose synthase (UDP-forming): bcsA (G3341_03855).

This pathway is Starch and sucrose metabolism - Providencia vermicola.
KEGG pathway pvc00500
Class: Metabolism > Carbohydrate metabolism

Modules complete in this genome
- Glycogen biosynthesis, glucose-1P => glycogen/starch (M00854)
